Biosynthesis of unsaturated fatty acids - Ovis aries (sheep)
KEGG pathway oas01040
Organism: Ovis aries (sheep) (Eukaryotes > Animals > Mammals > Artiodactyla)
Derived from the reference map by orthology, which does not show that the pathway is active here.
Class: Metabolism > Lipid metabolism

beta-Oxidation, peroxisome, VLCFA (module M00861, complete in this genome):
1) (6Z,9Z,12Z,15Z,18Z,21Z)-Tetracosahexaenoyl-CoA => (2E,6Z,9Z,12Z,15Z,18Z,21Z)-Tetracosaheptaenoyl-CoA. (6Z,9Z,12Z,15Z,18Z,21Z)-Tetracosahexaenoyl-CoA + Oxygen <=> (2E,6Z,9Z,12Z,15Z,18Z,21Z)-Tetracosaheptaenoyl-CoA + Hydrogen peroxide (R07934, EC 1.3.3.6). Catalysed by acyl-CoA oxidase: ACOX1 (101118626), ACOX3 (101119642).
2) (2E,6Z,9Z,12Z,15Z,18Z,21Z)-Tetracosaheptaenoyl-CoA => (3R,6Z,9Z,12Z,15Z,18Z,21Z)-3-Hydroxytetracosahexaenoyl-CoA. (3R,6Z,9Z,12Z,15Z,18Z,21Z)-3-Hydroxytetracosahexaenoyl-CoA <=> (2E,6Z,9Z,12Z,15Z,18Z,21Z)-Tetracosaheptaenoyl-CoA + H2O (R07935, EC 4.2.1.119). Catalysed by (3R)-3-hydroxyacyl-CoA dehydrogenase / 3a,7a,12a-trihydroxy-5b-cholest-24-enoyl-CoA hydratase / enoyl-CoA hydratase 2: HSD17B4 (101114519).
3) (3R,6Z,9Z,12Z,15Z,18Z,21Z)-3-Hydroxytetracosahexaenoyl-CoA => (6Z,9Z,12Z,15Z,18Z,21Z)-3-Oxotetracosahexaenoyl-CoA. (3R,6Z,9Z,12Z,15Z,18Z,21Z)-3-Hydroxytetracosahexaenoyl-CoA + NAD+ <=> (6Z,9Z,12Z,15Z,18Z,21Z)-3-Oxotetracosahexaenoyl-CoA + NADH + H+ (R07936, EC 1.1.1.-). Catalysed by (3R)-3-hydroxyacyl-CoA dehydrogenase / 3a,7a,12a-trihydroxy-5b-cholest-24-enoyl-CoA hydratase / enoyl-CoA hydratase 2: HSD17B4.
4) (6Z,9Z,12Z,15Z,18Z,21Z)-3-Oxotetracosahexaenoyl-CoA => (4Z,7Z,10Z,13Z,16Z,19Z)-Docosahexaenoyl-CoA. (4Z,7Z,10Z,13Z,16Z,19Z)-Docosahexaenoyl-CoA + Acetyl-CoA <=> CoA + (6Z,9Z,12Z,15Z,18Z,21Z)-3-Oxotetracosahexaenoyl-CoA (R07937, EC 2.3.1.16, 2.3.1.176). Catalysed by acetyl-CoA acyltransferase 1: ACAA1 (101110625); sterol carrier protein 2: 101117285.
5) New starting compound: (6Z,9Z,12Z,15Z,18Z)-Tetracosapentaenoyl-CoA => (2E,6Z,9Z,12Z,15Z,18Z)-Tetracosahexaenoyl-CoA. (6Z,9Z,12Z,15Z,18Z)-Tetracosapentaenoyl-CoA + Oxygen <=> (2E,6Z,9Z,12Z,15Z,18Z)-Tetracosahexaenoyl-CoA + Hydrogen peroxide (R07950, EC 1.3.3.6). Catalysed by acyl-CoA oxidase: ACOX1, ACOX3.
6) (2E,6Z,9Z,12Z,15Z,18Z)-Tetracosahexaenoyl-CoA => (3R,6Z,9Z,12Z,15Z,18Z)-3-Hydroxytetracosapentaenoyl-CoA. (3R,6Z,9Z,12Z,15Z,18Z)-3-Hydroxytetracosapentaenoyl-CoA <=> (2E,6Z,9Z,12Z,15Z,18Z)-Tetracosahexaenoyl-CoA + H2O (R07951, EC 4.2.1.119). Catalysed by (3R)-3-hydroxyacyl-CoA dehydrogenase / 3a,7a,12a-trihydroxy-5b-cholest-24-enoyl-CoA hydratase / enoyl-CoA hydratase 2: HSD17B4.
7) (3R,6Z,9Z,12Z,15Z,18Z)-3-Hydroxytetracosapentaenoyl-CoA => (6Z,9Z,12Z,15Z,18Z)-3-Oxotetracosapentaenoyl-CoA. (3R,6Z,9Z,12Z,15Z,18Z)-3-Hydroxytetracosapentaenoyl-CoA + NAD+ <=> (6Z,9Z,12Z,15Z,18Z)-3-Oxotetracosapentaenoyl-CoA + NADH + H+ (R07952, EC 1.1.1.-). Catalysed by (3R)-3-hydroxyacyl-CoA dehydrogenase / 3a,7a,12a-trihydroxy-5b-cholest-24-enoyl-CoA hydratase / enoyl-CoA hydratase 2: HSD17B4.
8) (6Z,9Z,12Z,15Z,18Z)-3-Oxotetracosapentaenoyl-CoA => (4Z,7Z,10Z,13Z,16Z)-Docosapentaenoyl-CoA. (4Z,7Z,10Z,13Z,16Z)-Docosapentaenoyl-CoA + Acetyl-CoA <=> CoA + (6Z,9Z,12Z,15Z,18Z)-3-Oxotetracosapentaenoyl-CoA (R07953, EC 2.3.1.16, 2.3.1.176). Catalysed by acetyl-CoA acyltransferase 1: ACAA1; sterol carrier protein 2: 101117285.

Further reactions:
* (4Z,7Z,10Z,13Z,16Z,19Z)-Docosahexaenoyl-CoA => (4Z,7Z,10Z,13Z,16Z,19Z)-Docosahexaenoic acid. (4Z,7Z,10Z,13Z,16Z,19Z)-Docosahexaenoyl-CoA + H2O <=> CoA + (4Z,7Z,10Z,13Z,16Z,19Z)-Docosahexaenoic acid (R08180, EC 3.1.2.2). Catalysed by acyl-coenzyme A thioesterase 1/2/4: 101103726, 101104407, 101104669, 106990150.
* Palmitoyl-CoA => Hexadecanoic acid. Palmitoyl-CoA + H2O <=> CoA + Hexadecanoic acid (R01274, EC 3.1.2.2). Catalysed by acyl-coenzyme A thioesterase 1/2/4: 101103726, 101104407, 101104669, 106990150; acyl-coenzyme A thioesterase 7: ACOT7 (101121789).
* Palmitoyl-CoA => 3-Oxostearoyl-CoA + CO2 + CoA. Malonyl-CoA + Palmitoyl-CoA <=> 3-Oxostearoyl-CoA + CoA + CO2 (R07758, EC 2.3.1.199). Catalysed by elongation of very long chain fatty acids protein 6: ELOVL6 (101118274).
* 3-Oxostearoyl-CoA + NADPH + H+ => NADP+ + 3-Hydroxyoctadecanoyl-CoA. 3-Oxostearoyl-CoA + NADPH + H+ <=> 3-Hydroxyoctadecanoyl-CoA + NADP+ (R07759, EC 1.1.1.330). Catalysed by 17beta-estradiol 17-dehydrogenase / very-long-chain 3-oxoacyl-CoA reductase: HSD17B12 (101110086), 101112590.
* 3-Hydroxyoctadecanoyl-CoA => (2E)-Octadecenoyl-CoA. 3-Hydroxyoctadecanoyl-CoA <=> (2E)-Octadecenoyl-CoA + H2O (R07760, EC 4.2.1.134). Catalysed by very-long-chain (3R)-3-hydroxyacyl-CoA dehydratase: HACD4 (101102210), HACD2 (101120135), HACD3 (101120835), HACD1 (443484).
* NADPH + H+ + (2E)-Octadecenoyl-CoA => Stearoyl-CoA. (2E)-Octadecenoyl-CoA + NADPH + H+ <=> Stearoyl-CoA + NADP+ (R07761, EC 1.3.1.93). Catalysed by very-long-chain enoyl-CoA reductase: TECR (101117331).
* Stearoyl-CoA => Oleoyl-CoA. Stearoyl-CoA + 2 Ferrocytochrome b5 + Oxygen + 2 H+ <=> Oleoyl-CoA + 2 Ferricytochrome b5 + 2 H2O (R02222, EC 1.14.19.1). Catalysed by stearoyl-CoA desaturase (Delta-9 desaturase): SCD5 (100127208), SCD (443185).
* Oleoyl-CoA => (9Z)-Octadecenoic acid. Oleoyl-CoA + H2O <=> CoA + (9Z)-Octadecenoic acid (R08176, EC 3.1.2.2). Catalysed by acyl-coenzyme A thioesterase 1/2/4: 101103726, 101104407, 101104669, 106990150; acyl-coenzyme A thioesterase 7: ACOT7.
* Linoleoyl-CoA => gamma-Linolenoyl-CoA. Linoleoyl-CoA + 2 Ferrocytochrome b5 + Oxygen + 2 H+ <=> gamma-Linolenoyl-CoA + 2 Ferricytochrome b5 + 2 H2O (R03814, EC 1.14.19.3). Catalysed by acyl-CoA 6-desaturase (Delta-6 desaturase): FADS2 (101108615).
* gamma-Linolenoyl-CoA => (6Z,9Z,12Z)-Octadecatrienoic acid. gamma-Linolenoyl-CoA + H2O <=> CoA + (6Z,9Z,12Z)-Octadecatrienoic acid (R08181, EC 3.1.2.2). Catalysed by acyl-coenzyme A thioesterase 1/2/4: 101103726, 101104407, 101104669, 106990150; acyl-coenzyme A thioesterase 7: ACOT7.
* Linoleoyl-CoA => Linoleate. Linoleoyl-CoA + H2O <=> CoA + Linoleate (R08177, EC 3.1.2.2). Catalysed by acyl-coenzyme A thioesterase 1/2/4: 101103726, 101104407, 101104669, 106990150; acyl-coenzyme A thioesterase 7: ACOT7.
* (9Z,12Z,15Z)-Octadecatrienoyl-CoA => (6Z,9Z,12Z,15Z)-Octadecatetraenoyl-CoA. (9Z,12Z,15Z)-Octadecatrienoyl-CoA + 2 Ferrocytochrome b5 + Oxygen + 2 H+ <=> (6Z,9Z,12Z,15Z)-Octadecatetraenoyl-CoA + 2 Ferricytochrome b5 + 2 H2O (R07933, EC 1.14.19.3). Catalysed by acyl-CoA 6-desaturase (Delta-6 desaturase): FADS2.
* (9Z,12Z,15Z)-Octadecatrienoyl-CoA => (9Z,12Z,15Z)-Octadecatrienoic acid. (9Z,12Z,15Z)-Octadecatrienoyl-CoA + H2O <=> CoA + (9Z,12Z,15Z)-Octadecatrienoic acid (R08178, EC 3.1.2.2). Catalysed by acyl-coenzyme A thioesterase 1/2/4: 101103726, 101104407, 101104669, 106990150; acyl-coenzyme A thioesterase 7: ACOT7.
* Oleoyl-CoA => (6Z,9Z)-Octadecadienoyl-CoA. Oleoyl-CoA + 2 Ferrocytochrome b5 + Oxygen + 2 H+ <=> (6Z,9Z)-Octadecadienoyl-CoA + 2 Ferricytochrome b5 + 2 H2O (R12167, EC 1.14.19.3). Catalysed by acyl-CoA 6-desaturase (Delta-6 desaturase): FADS2.
* Stearoyl-CoA => Octadecanoic acid. Stearoyl-CoA + H2O <=> CoA + Octadecanoic acid (R08174, EC 3.1.2.2). Catalysed by acyl-coenzyme A thioesterase 1/2/4: 101103726, 101104407, 101104669, 106990150; acyl-coenzyme A thioesterase 7: ACOT7.
* Eicosanoyl-CoA => Icosanoic acid. Eicosanoyl-CoA + H2O <=> CoA + Icosanoic acid (R08175, EC 3.1.2.2). Catalysed by acyl-coenzyme A thioesterase 1/2/4: 101103726, 101104407, 101104669, 106990150.
* (9Z,12Z,15Z,18Z,21Z)-Tetracosapentaenoyl-CoA => (6Z,9Z,12Z,15Z,18Z,21Z)-Tetracosahexaenoyl-CoA. (9Z,12Z,15Z,18Z,21Z)-Tetracosapentaenoyl-CoA + 2 Ferrocytochrome b5 + Oxygen + 2 H+ <=> (6Z,9Z,12Z,15Z,18Z,21Z)-Tetracosahexaenoyl-CoA + 2 Ferricytochrome b5 + 2 H2O (R11110, EC 1.14.19.3). Catalysed by acyl-CoA 6-desaturase (Delta-6 desaturase): FADS2.
* (9Z,12Z,15Z,18Z)-Tetracosatetraenoyl-CoA => (6Z,9Z,12Z,15Z,18Z)-Tetracosapentaenoyl-CoA. (9Z,12Z,15Z,18Z)-Tetracosatetraenoyl-CoA + 2 Ferrocytochrome b5 + Oxygen + 2 H+ <=> (6Z,9Z,12Z,15Z,18Z)-Tetracosapentaenoyl-CoA + 2 Ferricytochrome b5 + 2 H2O (R11111, EC 1.14.19.3). Catalysed by acyl-CoA 6-desaturase (Delta-6 desaturase): FADS2.
* Icosenoyl-CoA => (8Z,11Z)-Icosadienoyl-CoA. Icosenoyl-CoA + 2 Ferrocytochrome b5 + Oxygen + 2 H+ <=> (8Z,11Z)-Icosadienoyl-CoA + 2 Ferricytochrome b5 + 2 H2O (R12168, EC 1.14.19.3). Catalysed by acyl-CoA 6-desaturase (Delta-6 desaturase): FADS2.
* (8Z,11Z)-Icosadienoyl-CoA => (5Z,8Z,11Z)-Icosatrienoyl-CoA. (8Z,11Z)-Icosadienoyl-CoA + 2 Ferrocytochrome b5 + Oxygen + 2 H+ <=> (5Z,8Z,11Z)-Icosatrienoyl-CoA + 2 Ferricytochrome b5 + 2 H2O (R12169, EC 1.14.19.44). Catalysed by acyl-CoA (8-3)-desaturase (Delta-5 desaturase): FADS1 (101109049).
* (11Z,14Z,17Z)-Icosatrienoyl-CoA => (8Z,11Z,14Z,17Z)-Icosatetraenoyl-CoA. (11Z,14Z,17Z)-Icosatrienoyl-CoA + 2 Ferrocytochrome b5 + Oxygen + 2 H+ <=> (8Z,11Z,14Z,17Z)-Icosatetraenoyl-CoA + 2 Ferricytochrome b5 + 2 H2O (R12170, EC 1.14.19.3). Catalysed by acyl-CoA 6-desaturase (Delta-6 desaturase): FADS2.
* (8Z,11Z,14Z,17Z)-Icosatetraenoyl-CoA => (5Z,8Z,11Z,14Z,17Z)-Icosapentaenoyl-CoA. (8Z,11Z,14Z,17Z)-Icosatetraenoyl-CoA + 2 Ferrocytochrome b5 + Oxygen + 2 H+ <=> (5Z,8Z,11Z,14Z,17Z)-Icosapentaenoyl-CoA + 2 Ferricytochrome b5 + 2 H2O (R11060, EC 1.14.19.44). Catalysed by acyl-CoA (8-3)-desaturase (Delta-5 desaturase): FADS1.
* (5Z,8Z,11Z,14Z,17Z)-Icosapentaenoyl-CoA => (5Z,8Z,11Z,14Z,17Z)-Icosapentaenoic acid. (5Z,8Z,11Z,14Z,17Z)-Icosapentaenoyl-CoA + H2O <=> CoA + (5Z,8Z,11Z,14Z,17Z)-Icosapentaenoic acid (R08179, EC 3.1.2.2). Catalysed by acyl-coenzyme A thioesterase 1/2/4: 101103726, 101104407, 101104669, 106990150.
* (11Z,14Z)-Icosadienoyl-CoA => 8,11,14-Eicosatrienoyl-CoA. (11Z,14Z)-Icosadienoyl-CoA + 2 Ferrocytochrome b5 + Oxygen + 2 H+ <=> 8,11,14-Eicosatrienoyl-CoA + 2 Ferricytochrome b5 + 2 H2O (R12171, EC 1.14.19.3). Catalysed by acyl-CoA 6-desaturase (Delta-6 desaturase): FADS2.
* 8,11,14-Eicosatrienoyl-CoA => Dihomo-gamma-linolenate. 8,11,14-Eicosatrienoyl-CoA + H2O <=> CoA + Dihomo-gamma-linolenate (R08182, EC 3.1.2.2). Catalysed by acyl-coenzyme A thioesterase 1/2/4: 101103726, 101104407, 101104669, 106990150.
* 8,11,14-Eicosatrienoyl-CoA => Arachidonyl-CoA. 8,11,14-Eicosatrienoyl-CoA + 2 Ferrocytochrome b5 + Oxygen + 2 H+ <=> Arachidonyl-CoA + 2 Ferricytochrome b5 + 2 H2O (R11059, EC 1.14.19.44). Catalysed by acyl-CoA (8-3)-desaturase (Delta-5 desaturase): FADS1.
* Arachidonyl-CoA => Arachidonate. Arachidonyl-CoA + H2O <=> CoA + Arachidonate (R08183, EC 3.1.2.2). Catalysed by acyl-coenzyme A thioesterase 1/2/4: 101103726, 101104407, 101104669, 106990150.
* Palmitoyl-CoA => Sapienoyl-CoA. Palmitoyl-CoA + 2 Ferrocytochrome b5 + Oxygen + 2 H+ <=> Sapienoyl-CoA + 2 Ferricytochrome b5 + 2 H2O (R12172, EC 1.14.19.3). Catalysed by acyl-CoA 6-desaturase (Delta-6 desaturase): FADS2.
* Palmitoyl-CoA => Palmitoleoyl-CoA. Palmitoyl-CoA + 2 Ferrocytochrome b5 + Oxygen + 2 H+ <=> Palmitoleoyl-CoA + 2 Ferricytochrome b5 + 2 H2O (R12173, EC 1.14.19.1). Catalysed by stearoyl-CoA desaturase (Delta-9 desaturase): SCD5, SCD.

Other genes on the map:
* 101106149: LOW QUALITY PROTEIN: bile acid-CoA:amino acid N-acyltransferase [K00659; EC 2.3.1.65, 3.1.2.27, 3.1.2.2]
* BAAT (101106409): bile acid-CoA:amino acid N-acyltransferase isoform X2 [K00659; EC 2.3.1.65, 3.1.2.27, 3.1.2.2]
* ELOVL2 (101116613): elongation of very long chain fatty acids protein 2 isoform X1 [K10205; EC 2.3.1.199]
* ELOVL5 (101108431): elongation of very long chain fatty acids protein 5 [K10244; EC 2.3.1.199]
* ELOVL1 (101110801): elongation of very long chain fatty acids protein 1 isoform X2 [K10247; EC 2.3.1.199]
* ELOVL3 (101106896): elongation of very long chain fatty acids protein 3 [K10248; EC 2.3.1.199]
* ELOVL4 (101113417): elongation of very long chain fatty acids protein 4 [K10249; EC 2.3.1.199]
* 105608607: elongation of very long chain fatty acids protein 4-like isoform X2 [K10249; EC 2.3.1.199]
* ELOVL7 (101108515): elongation of very long chain fatty acids protein 7 isoform X1 [K10250; EC 2.3.1.199]

Modules complete in this genome:
* Fatty acid elongation in endoplasmic reticulum (M00415)
* beta-Oxidation, peroxisome, VLCFA (M00861)
